Target: Srsf9
Organism: Mus musculus (translated from human by orthology)
Identifier: Q9D0B0
Protein name: Serine/arginine-rich splicing factor 9

Regulation collected from pathway and interaction resources:
Signalling regulators without a cited paper, each acts on Srsf9: Cdk2 [HPRD, PhosphoSite, iPTMnet, phosphoELM]
Hif1a (Hypoxia-inducible factor 1-alpha) regulates transcription of Srsf9 [HTRIdb; PMID 19828020]
Phosphorylation at Ser217 by Cdk2 [HPRD, PhosphoSite, phosphoELM]
Binding partners, no direction known: Habp4 [Lit-BM-17, SPIKE; PMID 19523114]; Nol3 [HPRD, Lit-BM-17; PMID 10196175]; Rbmx [HINT, HuRI, IntAct; PMID 35271311, 32296183]; Tra2b [BioGRID, HINT, HPRD, HuRI; PMID 11875052, 21399644]; Ybx1 [HPRD, Lit-BM-17; PMID 12604611]